ADRA1A: predicted functional interactions
Reactome functional interaction network. Organism: Homo sapiens.

ADRA1A has a predicted functional interaction (classifier score) with CXCR4 (0.91).